Regulon: evm.TU.supercontig_85.93 targets
Species: Carica papaya
Database: PlantRegMap
Method: promoter motif matches that lie in conserved elements or pass the FunTFBS conservation filter

Targets with a functional binding site (FunTFBS) (8):
evm.TU.supercontig_1.213, evm.TU.supercontig_126.29, evm.TU.supercontig_129.41, evm.TU.supercontig_129.51, evm.TU.supercontig_14.250, evm.TU.supercontig_3.391, evm.TU.supercontig_672.4, evm.TU.supercontig_9.45

Targets with a motif in a conserved element (64):
evm.TU.supercontig_70.108, evm.TU.supercontig_15.85, evm.TU.supercontig_3.152, evm.TU.supercontig_152.28, evm.TU.supercontig_19.44, evm.TU.supercontig_150.16, evm.TU.supercontig_390.2, evm.TU.supercontig_139.9, evm.TU.supercontig_229.8, evm.TU.supercontig_111.11, evm.TU.supercontig_14.213, evm.TU.supercontig_0.170, evm.TU.supercontig_53.56, evm.TU.supercontig_36.30, evm.TU.supercontig_33.124, evm.TU.supercontig_233.12, evm.TU.supercontig_56.78, evm.TU.supercontig_95.68, evm.TU.supercontig_438.4, evm.TU.supercontig_130.53, evm.TU.supercontig_55.125, evm.TU.supercontig_175.20, evm.TU.supercontig_130.35, evm.TU.supercontig_45.4, evm.TU.supercontig_88.19,
evm.TU.supercontig_52.115, evm.TU.supercontig_50.2, evm.TU.supercontig_37.116, evm.TU.supercontig_36.31, evm.TU.supercontig_175.9, evm.TU.supercontig_53.26, evm.TU.supercontig_48.35, evm.TU.supercontig_7.15, evm.TU.supercontig_53.57, evm.TU.supercontig_37.170, evm.TU.supercontig_62.13, evm.TU.supercontig_62.6, evm.TU.supercontig_12.77, evm.TU.supercontig_166.52, evm.TU.supercontig_26.297, evm.TU.supercontig_1780.1, evm.TU.supercontig_12.69, evm.TU.supercontig_50.149, evm.TU.supercontig_64.100, evm.TU.supercontig_7.192, evm.TU.supercontig_19.105, evm.TU.supercontig_871.5, evm.TU.supercontig_7.190, evm.TU.supercontig_23.105, evm.TU.supercontig_83.62,
evm.TU.supercontig_106.112, evm.TU.supercontig_28.31, evm.TU.supercontig_77.108, evm.TU.supercontig_125.48, evm.TU.supercontig_1540.1, evm.TU.supercontig_19.152, evm.TU.supercontig_59.52, evm.TU.supercontig_77.28, evm.TU.supercontig_1183.1, evm.TU.supercontig_18.130, evm.TU.supercontig_30.5, evm.TU.supercontig_81.26, evm.TU.supercontig_37.117, evm.TU.supercontig_1921.2
